NAD(+) biosynthesis in Grus americana

Class: Cofactor biosynthesis. Proteins placed by automatic annotation (unreviewed entries).

Sub-pathway: nicotinamide D-ribonucleotide from 5-phospho-alpha-D-ribose 1-diphosphate and nicotinamide
Step 1 of 1: nicotinamide phosphoribosyltransferase (EC 2.4.2.12). Genes: Nampt (GRUAME_R00665, A0A850TP71)
  beta-nicotinamide D-ribonucleotide + diphosphate = 5-phospho-alpha-D-ribose 1-diphosphate + nicotinamide + H(+) [RHEA:16149]

Sub-pathway: nicotinate D-ribonucleotide from nicotinate
Step 1 of 1: nicotinate phosphoribosyltransferase (EC 6.3.4.21). Genes: Naprt (GRUAME_R05833, A0A850TJP5)
  5-phospho-alpha-D-ribose 1-diphosphate + nicotinate + ATP + H2O = nicotinate beta-D-ribonucleotide + ADP + phosphate + diphosphate [RHEA:36163]

Sub-pathway: deamido-NAD(+) from nicotinate D-ribonucleotide
Step 1 of 1: nicotinate-nucleotide adenylyltransferase (EC 2.7.7.18); nicotinamide-nucleotide adenylyltransferase (EC 2.7.7.1). Genes: Nmnat3 (GRUAME_R05318, A0A850TJ59), Nmnat1 (GRUAME_R06285, A0A850U1U6)
  nicotinate beta-D-ribonucleotide + ATP + H(+) = deamido-NAD(+) + diphosphate [RHEA:22860]
  beta-nicotinamide D-ribonucleotide + ATP + H(+) = diphosphate + NAD(+) [RHEA:21360]

Not placed at a step:
Other members. Genes: Nadsyn1 (GRUAME_R10668, A0A850U8J8)
